Quorum sensing - Defluviicoccus sp. SSA4
KEGG pathway dex02024
Organism: Defluviicoccus sp. SSA4 (Prokaryotes > Bacteria > Alphaproteobacteria > Defluviicoccus)
Genes are placed on KEGG's reference pathway by orthology. The organism may not use every step.
Class: Cellular Processes > Cellular community - prokaryotes

Interactions and regulation (reference wiring, genes placed by orthology):
- Key: -> activation, -| inhibition, => induced expression, =| repressed expression, --- binding, -+- dissociation, ..> indirect effect, -/- lost interaction, ... state change.
- HWD60_01545 [crp]/HWD60_05055 [crp] => HWD60_19540 [zur]

Genes:
- hfq (HWD60_10690): RNA chaperone Hfq [K03666]
- trpE (HWD60_08425): anthranilate synthase component I [K01657; EC 4.1.3.27]
- HWD60_17235: aminodeoxychorismate/anthranilate synthase component II [K01658; EC 4.1.3.27]
- HWD60_20145: 3-deoxy-7-phosphoheptulonate synthase class II [K01626; EC 2.5.1.54]
- HWD60_02275: response regulator transcription factor [K07667]
- HWD60_04150: autoinducer synthase [K22955; EC 2.3.1.184]
- HWD60_05440: ABC transporter substrate-binding protein [K01999]
- HWD60_07070: ABC transporter substrate-binding protein [K01999]
- HWD60_14045: ABC transporter substrate-binding protein [K01999]
- HWD60_14485: branched-chain amino acid ABC transporter substrate-binding protein [K01999]
- HWD60_14050: ABC transporter permease [K01997]
- HWD60_14510: branched-chain amino acid ABC transporter permease LivH [K01997]
- HWD60_07065: branched-chain amino acid ABC transporter permease [K01998]
- HWD60_14500: ABC transporter ATP-binding protein [K01995]
- HWD60_14060: ABC transporter ATP-binding protein [K01996]
- HWD60_10555: long-chain fatty acid--CoA ligase [K01897; EC 6.2.1.3]
- HWD60_16605: AMP-binding protein [K01897; EC 6.2.1.3]
- HWD60_01545: Crp/Fnr family transcriptional regulator [K10914]
- HWD60_05055: Crp/Fnr family transcriptional regulator [K10914]
- HWD60_19540: transcriptional repressor [K09823]
- HWD60_05870: GTP cyclohydrolase II [K01497; EC 3.5.4.25]
- ribA (HWD60_17780): GTP cyclohydrolase II [K01497; EC 3.5.4.25]
- HWD60_05875: RibD family protein [K11752; EC 3.5.4.26, 1.1.1.193]
- ribD (HWD60_14460): bifunctional diaminohydroxyphosphoribosylaminopyrimidine deaminase/5-amino-6-(5-phosphoribosylamino)uracil reductase RibD [K11752; EC 3.5.4.26, 1.1.1.193]
- HWD60_05545: peptide ABC transporter substrate-binding protein [K02035]
- HWD60_13275: ABC transporter substrate-binding protein [K02035]
- HWD60_13280: ABC transporter permease [K02033]
- HWD60_14820: ABC transporter permease [K02033]
- HWD60_13285: ABC transporter permease [K02034]
- HWD60_14825: ABC transporter permease [K02034]
- HWD60_13270: ABC transporter ATP-binding protein [K02031]
- secE (HWD60_01870): preprotein translocase subunit SecE [K03073]
- yajC (HWD60_06275): preprotein translocase subunit YajC [K03210]
- secA (HWD60_05685): preprotein translocase subunit SecA [K03070; EC 7.4.2.8]
- ftsY (HWD60_07150): signal recognition particle-docking protein FtsY [K03110]
- secB (HWD60_17930): protein-export chaperone SecB [K03071]
- ffh (HWD60_07170): signal recognition particle protein [K03106; EC 3.6.5.4]
